Streptomycin biosynthesis in unclassified Lachnospiraceae (metagenomic species pangenome msp_0165)
Subsystem of Gut microbiome atlas model msp_0165, a genome-scale metabolic model of unclassified Lachnospiraceae (metagenomic species pangenome msp_0165). It holds 7 reactions.
The model file names no subsystems; reactions are grouped by the subsystem or pathway that their identifiers have in BiGG, VMH, KEGG or MetaCyc, so a group may be only a fragment of its pathway.

1. ATP:D-glucose 6-phosphotransferase (rxn00216), EC 2.7.1.1, 2.7.1.2
   ATP + D-Glucose -> ADP + D-glucose-6-phosphate  (cytosol)

2. myo-Inositol:NAD+ 2-oxidoreductase (rxn00879), EC 1.1.1.18
   NADH + H+ + 2-Inosose -> NAD + L-Inositol  (cytosol)

3. 1D-myo-Inositol 3-phosphate phosphahydrolase (rxn00883), EC 3.1.3.25
   H2O + Inositol 3-phosphate -> Phosphate + H+ + L-Inositol  (cytosol)

4. dTTP:alpha-D-glucose-1-phosphate thymidylyltransferase (rxn01675), EC 2.7.7.24, 2.7.7.33
   Glucose-1-phosphate + TTP <-> PPi + dTDPglucose  (cytosol)

5. dTDPglucose 4,6-hydro-lyase (rxn01997), EC 4.2.1.46
   dTDPglucose -> H2O + dTDP-4-oxo-6-deoxy-D-glucose  (cytosol)

6. dTDP-4-dehydro-6-deoxy-D-glucose 3,5-epimerase (rxn02000), EC 5.1.3.13
   dTDP-4-oxo-6-deoxy-D-glucose <-> dTDP-4-oxo-L-rhamnose  (cytosol)

7. dTDP-6-deoxy-L-mannose:NADP+ 4-oxidoreductase (rxn02003), EC 1.1.1.133
   NADPH + H+ + dTDP-4-oxo-L-rhamnose -> NADP + dTDP-rhamnose  (cytosol)